Glycine, serine, alanine, and threonine metabolism in Enterobacter lignolyticus SCF1
Subsystem of AGORA2 Enterobacter lignolyticus SCF1, a genome-scale metabolic model of Enterobacter lignolyticus SCF1, version 2.01. It holds 21 reactions and 30 genes.

1. Aminoacetone:Oxygen Oxidoreductase (Deaminating) (Flavin-Containing) (AACTOOR), EC 1.4.3.21, 1.4.3.4, 1.4.3.6
   ammonioacetone + H2O + O2 -> Hydrogen peroxide + methylglyoxal + Ammonium  (cytosol)
   Genes: ENTCL_RS12070
   Rhea 28189; KEGG R02529; MetaNetX MNXR95149

2. aspartate kinase, irreversible (ASPKi)
   L-aspartate + ATP -> 4-Phospho-L-aspartate + ADP  (cytosol)
   Genes: 701347.4.256.peg or 701347.4.3792.peg or 701347.4.4220.peg or 701347.4.4407.peg

3. aspartate-semialdehyde dehydrogenase (ASAD), EC 1.2.1.11
   L-Aspartate 4-semialdehyde + NADP+ + phosphate <-> 4-Phospho-L-aspartate + H+ + NADPH  (cytosol)
   Genes: 701347.4.1427_2.peg or 701347.4.320_2.peg
   MetaNetX MNXR832

4. Choline sulfate sulfohydrolase (CHOLSH), EC 3.1.6.6
   Choline sulfate + H2O -> Choline + H+ + sulfate  (cytosol)
   Genes: ENTCL_RS00090
   MetaNetX MNXR1156

5. pro-D[c]:oxygen oxidoreductase (deaminating) (D_PROHOX), EC 1.4.3.3
   O2 + D-proline -> 1-pyrroline-2-carboxylate + Hydrogen peroxide + H+  (cytosol)
   Genes: ENTCL_RS18950
   MetaNetX MNXR68756

6. homoserine dehydrogenase (NADH) (HSDx), EC 1.1.1.3
   L-homoserine + NAD+ <-> L-Aspartate 4-semialdehyde + H+ + NADH  (cytosol)
   Genes: 701347.4.3792_1.peg or 701347.4.4407_1.peg
   MetaNetX MNXR3044

7. homoserine dehydrogenase (NADPH) (HSDy), EC 1.1.1.3
   L-homoserine + NADP+ <-> L-Aspartate 4-semialdehyde + H+ + NADPH  (cytosol)
   Genes: 701347.4.3792.peg or 701347.4.4407.peg
   MetaNetX MNXR3045

8. homoserine kinase (HSK), EC 2.7.1.39
   ATP + L-homoserine -> ADP + H+ + O-phosphonato-L-homoserine(2-)  (cytosol)
   Genes: 701347.4.3791_6.peg
   Rhea 13988; KEGG R01771; MetaNetX MNXR100737

9. Threonine Synthase (THRS), EC 4.2.3.1
   H2O + O-phosphonato-L-homoserine(2-) -> phosphate + L-threonine  (cytosol)
   Genes: 701347.4.3790.peg
   KEGG R01466; MetaNetX MNXR104846

10. Threonine aldolase (THRAi)
   L-threonine -> Acetaldehyde + Glycine  (cytosol)
   Genes: 701347.4.2971.peg

11. glycine-cleavage complex (GCCa), EC 1.4.4.2
   Glycine + H+ + Lipoylprotein -> S-Aminomethyldihydrolipoylprotein + CO2  (cytosol)
   Genes: ENTCL_RS04245
   MetaNetX MNXR55549

12. glycine cleavage complex (GCCb), EC 2.1.2.10
   S-Aminomethyldihydrolipoylprotein + 5,6,7,8-Tetrahydrofolate -> Dihydrolipolprotein + 5,10-Methylenetetrahydrofolate + Ammonium  (cytosol)
   Genes: ENTCL_RS04235 and ENTCL_RS04240
   MetaNetX MNXR82977

13. glycine-cleavage complex (GCCc), EC 1.8.1.4
   Dihydrolipolprotein + NAD+ -> H+ + Lipoylprotein + NADH  (cytosol)
   Genes: (ENTCL_RS04245 and ENTCL_RS04240) or (unknown gene and ENTCL_RS04240 and unknown gene)
   MetaNetX MNXR2572

14. Glycine Hydroxymethyltransferase, Reversible (GHMT2r), EC 2.1.2.1
   L-serine + 5,6,7,8-Tetrahydrofolate <-> Glycine + H2O + 5,10-Methylenetetrahydrofolate  (cytosol)
   Genes: 701347.4.1213.peg
   Rhea 15484; KEGG R00945; MetaNetX MNXR100142

15. glycine C-acetyltransferase irreversible (GLYATi)
   Acetyl-CoA + Glycine -> L-2-amino-3-oxobutanoic acid + CoA  (cytosol)
   Genes: 701347.4.131_4.peg

16. L-threonine dehydrogenase (THRD), EC 1.1.1.103
   NAD+ + L-threonine -> L-2-amino-3-oxobutanoic acid + H+ + NADH  (cytosol)
   Genes: 701347.4.132.peg
   MetaNetX MNXR69968

17. L-Threonine Deaminase (THRD_L), EC 4.3.1.19
   L-threonine -> 2-Oxobutanoate + Ammonium  (cytosol)
   Genes: 701347.4.2671_2.peg or 701347.4.4343_3.peg or 701347.4.599_2.peg
   KEGG R00996; MetaNetX MNXR104714

18. 3-Phospho-D-glycerateNAD+ 2-oxidoreductase (PGCDr), EC 1.1.1.95
   3-Phospho-D-glycerate + NAD+ <-> 3-phosphonatooxypyruvate(3-) + H+ + NADH  (cytosol)
   Genes: 701347.4.3754.peg or 701347.4.861.peg
   MetaNetX MNXR4184

19. Phosphoserine Transaminase (PSERT), EC 2.6.1.52
   3-phosphonatooxypyruvate(3-) + L-glutamate -> 2-Oxoglutarate + O-Phospho-L-serine  (cytosol)
   Genes: 701347.4.2927_2.peg
   Rhea 14332; KEGG R04173; MetaNetX MNXR103225

20. Phosphoserine Phosphatase (L-Serine) (PSP_L), EC 3.1.3.3
   H2O + O-Phospho-L-serine -> phosphate + L-serine  (cytosol)
   Genes: 701347.4.1199_6.peg or 701347.4.2039_4.peg or 701347.4.3826_4.peg
   Rhea 21211; KEGG R00582; MetaNetX MNXR103260

21. d_Serine deaminase (SERD_D), EC 4.3.1.18
   D-serine -> Ammonium + Pyruvate  (cytosol)
   Genes: ENTCL_RS00110
   MetaNetX MNXR84189